Pathway: Cyanoamino acid metabolism - Aspergillus luchuensis
KEGG pathway aluc00460
Organism: Aspergillus luchuensis (Eukaryotes > Fungi > Ascomycetes > Eurotiomycetes)
The steps and any description are KEGG's general ones. This genome's genes are matched to them by orthology.
Class: Metabolism > Metabolism of other amino acids

Reactions
* Hydrogen cyanide => Formamide. Formamide <=> Hydrogen cyanide + H2O (R01408, EC 4.2.1.66). Catalysed by cyanide hydratase: AKAW2_10196S.
* Formamide => Ammonia. Formamide + H2O <=> Formate + Ammonia (R00524, EC 3.5.1.49). Catalysed by formamidase: AKAW2_11654A.
* alpha-Aminopropiononitrile => Alanine. alpha-Aminopropiononitrile + 2 H2O <=> Alanine + Ammonia (R03542, EC 3.5.5.1). Catalysed by nitrilase: AKAW2_30082A, NIT2_2 (AKAW2_31391S), NIT1_1 (AKAW2_40171S), AKAW2_51526A, AKAW2_51715A, NIT1_2 (AKAW2_52056S), AKAW2_70042A, AKAW2_81088S.
* gamma-Amino-gamma-cyanobutanoate => Glutamate. gamma-Amino-gamma-cyanobutanoate + 2 H2O <=> Glutamate + Ammonia (R01887, EC 3.5.5.1). Catalysed by nitrilase: AKAW2_30082A, NIT2_2, NIT1_1, AKAW2_51526A, AKAW2_51715A, NIT1_2, AKAW2_70042A, AKAW2_81088S.
* L-Asparagine => L-Aspartate. L-Asparagine + H2O <=> L-Aspartate + Ammonia (R00485, EC 3.5.1.1). Catalysed by L-asparaginase: AKAW2_20020A.
* 3-Cyano-L-alanine => gamma-Glutamyl-beta-cyanoalanine. 3-Cyano-L-alanine + L-Glutamate <=> gamma-Glutamyl-beta-cyanoalanine + H2O (R03970, EC 2.3.2.2). Catalysed by gamma-glutamyltranspeptidase / glutathione hydrolase: AKAW2_20080A, AKAW2_20990A, AKAW2_31304S.
* 3-Aminopropiononitrile => gamma-Glutamyl-beta-aminopropiononitrile. 3-Aminopropiononitrile + L-Glutamate <=> gamma-Glutamyl-beta-aminopropiononitrile + H2O (R03971, EC 2.3.2.2). Catalysed by gamma-glutamyltranspeptidase / glutathione hydrolase: AKAW2_20080A, AKAW2_20990A, AKAW2_31304S.
* Dhurrin => (S)-4-Hydroxymandelonitrile. Dhurrin + H2O <=> (S)-4-Hydroxymandelonitrile + beta-D-Glucose (R10035, EC 3.2.1.21). Catalysed by beta-glucosidase: AKAW2_50772A; beta-glucosidase: AKAW2_11320A, AKAW2_11596S, AKAW2_31238A, AKAW2_40871A, AKAW2_50906S, AKAW2_51528S, AKAW2_52066S, AKAW2_60265A, AKAW2_60506S, AKAW2_70933S, AKAW2_70948A, AKAW2_80034S, AKAW2_80545A.
* Glycine <=> L-Serine. 5,10-Methylenetetrahydrofolate + Glycine + H2O <=> Tetrahydrofolate + L-Serine (R00945, EC 2.1.2.1). Catalysed by glycine hydroxymethyltransferase: SHM1 (AKAW2_60736S), SHM2 (AKAW2_70258A).
* Prunasin => Mandelonitrile. Prunasin + H2O <=> Mandelonitrile + D-Glucose (R02558, EC 3.2.1.21). Catalysed by beta-glucosidase: AKAW2_50772A; beta-glucosidase: AKAW2_11320A, AKAW2_11596S, AKAW2_31238A, AKAW2_40871A, AKAW2_50906S, AKAW2_51528S, AKAW2_52066S, AKAW2_60265A, AKAW2_60506S, AKAW2_70933S, AKAW2_70948A, AKAW2_80034S, AKAW2_80545A.
* Amygdalin => Prunasin. Prunasin + D-Glucose <=> Amygdalin + H2O (R02985, EC 3.2.1.21). Catalysed by beta-glucosidase: AKAW2_50772A; beta-glucosidase: AKAW2_11320A, AKAW2_11596S, AKAW2_31238A, AKAW2_40871A, AKAW2_50906S, AKAW2_51528S, AKAW2_52066S, AKAW2_60265A, AKAW2_60506S, AKAW2_70933S, AKAW2_70948A, AKAW2_80034S, AKAW2_80545A.
* Lotaustralin => (2R)-2-Hydroxy-2-methylbutanenitrile. Lotaustralin + H2O <=> (2R)-2-Hydroxy-2-methylbutanenitrile + beta-D-Glucose (R10039, EC 3.2.1.21). Catalysed by beta-glucosidase: AKAW2_50772A; beta-glucosidase: AKAW2_11320A, AKAW2_11596S, AKAW2_31238A, AKAW2_40871A, AKAW2_50906S, AKAW2_51528S, AKAW2_52066S, AKAW2_60265A, AKAW2_60506S, AKAW2_70933S, AKAW2_70948A, AKAW2_80034S, AKAW2_80545A.
* Linamarin => Acetone cyanohydrin. Linamarin + H2O <=> Acetone cyanohydrin + beta-D-Glucose (R10040, EC 3.2.1.21). Catalysed by beta-glucosidase: AKAW2_50772A; beta-glucosidase: AKAW2_11320A, AKAW2_11596S, AKAW2_31238A, AKAW2_40871A, AKAW2_50906S, AKAW2_51528S, AKAW2_52066S, AKAW2_60265A, AKAW2_60506S, AKAW2_70933S, AKAW2_70948A, AKAW2_80034S, AKAW2_80545A.

Compounds on the reference map, across all species
Ammonia; Glycine; L-Aspartate; L-Serine; L-Phenylalanine; L-Tyrosine; L-Cysteine; L-Asparagine; L-Valine; Glutamate; L-Isoleucine; Formamide; Mandelonitrile; Prunasin; Hydrogen cyanide; Alanine; Linamarin; 3-Cyano-L-alanine; Acetone cyanohydrin; N-Hydroxy-L-tyrosine; (E)-2-Methylpropanal oxime; (S)-4-Hydroxymandelonitrile; (E)-4-Hydroxyphenylacetaldoxime; Dhurrin; 3-Aminopropiononitrile; gamma-Glutamyl-beta-cyanoalanine; alpha-Aminopropiononitrile; gamma-Amino-gamma-cyanobutanoate; gamma-Glutamyl-beta-aminopropiononitrile; Amygdalin; Lotaustralin; N,N-Dihydroxy-L-tyrosine; Phenylacetonitrile; (Z)-Phenylacetaldehyde oxime; (2R)-2-Hydroxy-2-methylbutanenitrile; (E)-2-Methylbutanal oxime; N-Hydroxy-L-phenylalanine; (E)-Phenylacetaldoxime; N,N-Dihydroxy-L-phenylalanine; N-Hydroxy-L-isoleucine; N,N-Dihydroxy-L-isoleucine; (Z)-2-Methylbutanal oxime; N-Hydroxy-L-valine; N,N-Dihydroxy-L-valine; (Z)-2-Methylpropanal oxime

Related pathways
* Alanine, aspartate and glutamate metabolism; Glycine, serine and threonine metabolism; Cysteine and methionine metabolism; Valine, leucine and isoleucine biosynthesis; Tyrosine metabolism; Phenylalanine metabolism; beta-Alanine metabolism; Selenocompound metabolism; D-Amino acid metabolism; Glutathione metabolism; Nitrogen metabolism
